Solute transport > primary active transport > V-type ATPase complex > peripheral V1 subcomplex > subunit H
Coffea canephora, MapMan bin assignment (PLAZA 5.0)

Identifier: 24.1.1.2.8
Parent bin: Solute transport > primary active transport > V-type ATPase complex > peripheral V1 subcomplex

Genes assigned to this bin (2):
- Cc09_g04240
- Cc09_g04230
